PpGpp biosynthesis in Phytopseudomonas argentinensis

Class: Purine metabolism. Proteins placed by automatic annotation (unreviewed entries).

Sub-pathway: ppGpp from GDP
Step 1 of 1: guanosine-3',5'-bis(diphosphate) 3'-diphosphatase (EC 3.1.7.2). Genes: SAMN05216602_3110 (A0A1I3LY51)
  guanosine 3',5'-bis(diphosphate) + H2O = GDP + diphosphate + H(+) [RHEA:14253]
